L-threonine biosynthesis in Candidatus Rickettsiella viridis

Class: Amino-acid biosynthesis. Proteins placed by automatic annotation (unreviewed entries).

Sub-pathway: L-threonine from L-aspartate
Step 1 of 5: aspartate kinase (EC 2.7.2.4). Genes: lysC (RVIR1_03280, A0A2Z5UV11)
  L-aspartate + ATP = 4-phospho-L-aspartate + ADP [RHEA:23776]
Step 2 of 5: aspartate-semialdehyde dehydrogenase (EC 1.2.1.11). Genes: asd (RVIR1_10770, A0A2Z5UWS6)
  L-aspartate 4-semialdehyde + phosphate + NADP(+) = 4-phospho-L-aspartate + NADPH + H(+) [RHEA:24284]
